Trehalose biosynthesis in Amycolatopsis dendrobii

Class: Glycan biosynthesis. Proteins placed by automatic annotation (unreviewed entries).

Other members. Genes: treZ (H4281_39515, A0A7W3ZF57)
